Organism: Durio zibethinus
Source: MapMan bin assignment (PLAZA 5.0)

Genes assigned to this bin (2):
- Duzib128G0169
- Duzib093G1420

MapMan bin: Nucleotide metabolism > purines > catabolism > NSH1-NSH2 nucleoside hydrolase heterodimer > component NSH1
Identifier: 6.1.5.3.1
Parent bin: Nucleotide metabolism > purines > catabolism > NSH1-NSH2 nucleoside hydrolase heterodimer
